Wnt10b
Organism: Mus musculus (translated from human by orthology)
Evidence: text mining, prediction, high-throughput screens or automatic expansion of pathway diagrams; not curated as such by hand
Identifier: P48614
Protein name: Protein Wnt-10b

Text-mined or predicted regulation:
1. Cebpb (CCAAT/enhancer-binding protein beta) induces transcription of Wnt10b [ExTRI; PMID 21760632]
2. Dlx5 (Homeobox protein DLX-5) induces transcription of Wnt10b [ExTRI; PMID 15728361]
3. Hnf4a (Hepatocyte nuclear factor 4-alpha) induces transcription of Wnt10b [ExTRI; PMID 21447090]
4. Nr2f2 (COUP transcription factor 2) induces transcription of Wnt10b [ExTRI, GEREDB; PMID 19117548]
5. Sp7 (Transcription factor Sp7) induces transcription of Wnt10b [ExTRI; PMID 15728361]
6. Srebf1 (Sterol regulatory element-binding protein 1) represses transcription of Wnt10b [GEREDB; PMID 20041157]
7. Transcription factors without a cited paper, each regulates transcription of Wnt10b: Cebpa, Ctcf, E2f4, Egr1, Foxa1, Gata3, Spi1, Tfap2c, Znf263 [PAZAR, DoRothEA confidence D]; Ctbp2, Suz12 [ENCODE-proximal]; Gli1 [ARACNe-GTEx, KEGG, DoRothEA confidence D]; Lef1 [ReMap, DoRothEA confidence D]